A KEGG organism pathway
Organism: Mycetohabitans rhizoxinica (Prokaryotes > Bacteria > Betaproteobacteria > Mycetohabitans)
The steps and any description are KEGG's general ones. This genome's genes are matched to them by orthology.

Reactions
* 3-Fluorocatechol => 2-Fluoro-cis,cis-muconate. 3-Fluorocatechol + Oxygen <=> 2-Fluoro-cis,cis-muconate (R08114, EC 1.13.11.1). Catalysed by catechol 1,2-dioxygenase: RBRH_02585.
* 5-Fluoromuconolactone => 2-Maleylacetate. 5-Fluoromuconolactone + H2O <=> 2-Maleylacetate + Hydrofluoric acid (R08120, EC 3.1.1.45). Catalysed by carboxymethylenebutenolidase: RBRH_01514.
* 4-Fluorocatechol => 3-Fluoro-cis,cis-muconate. 4-Fluorocatechol + Oxygen <=> 3-Fluoro-cis,cis-muconate (R08115, EC 1.13.11.1). Catalysed by catechol 1,2-dioxygenase: RBRH_02585.
* 4-Fluoromuconolactone => 2-Maleylacetate. 4-Fluoromuconolactone + H2O <=> 2-Maleylacetate + Hydrofluoric acid (R08121, EC 3.1.1.45). Catalysed by carboxymethylenebutenolidase: RBRH_01514.

The pathway described above: Fluorobenzoate degradation - Mycetohabitans rhizoxinica
KEGG pathway brh00364
Class: Metabolism > Xenobiotics biodegradation and metabolism
